# HEPACAM
Organism: Homo sapiens
Evidence: text mining, prediction, high-throughput screens or automatic expansion of pathway diagrams; not curated as such by hand
Identifier: Q14CZ8
Protein name: Hepatic and glial cell adhesion molecule

Text-mined or predicted regulation:
1. Transcription factors without a cited paper, each regulates transcription of HEPACAM: CCNT2, CEBPB, E2F6, EP300, HDAC2, HEY1, MAFK, MAX, MYC, NFE2, NFYA, NFYB, RAD21, REST, SMARCB1, SPI1, TAF1, TAL1, TBP, USF1, YY1, ZBTB7A [ENCODE-distal]; CEBPA [ARACNe-GTEx, PAZAR, DoRothEA confidence D]; CTCF, EGR1, GATA2 [ENCODE-distal, PAZAR, DoRothEA confidence D]; ETS1, FOXA1, HNF4A, RUNX1 [PAZAR, DoRothEA confidence D]